Glutathione metabolism in Gemmatirosa kalamazoonensis

Class: Sulfur metabolism. Proteins placed by automatic annotation (unreviewed entries).

Member: gamma-glutamyltransferase (EC 2.3.2.2); glutathione gamma-glutamate hydrolase (EC 3.4.19.13). Genes: J421_2136 (W0RJT2)
  an N-terminal (5-L-glutamyl)-[peptide] + an alpha-amino acid = 5-L-glutamyl amino acid + an N-terminal L-alpha-aminoacyl-[peptide] [RHEA:23904]
  glutathione + H2O = L-cysteinylglycine + L-glutamate [RHEA:28807]
  an S-substituted glutathione + H2O = an S-substituted L-cysteinylglycine + L-glutamate [RHEA:59468]
Member: glutathione gamma-glutamate hydrolase (EC 3.4.19.13); gamma-glutamyltransferase (EC 2.3.2.2). Genes: J421_2837 (W0RGZ0)
  an S-substituted glutathione + H2O = an S-substituted L-cysteinylglycine + L-glutamate [RHEA:59468]
  an N-terminal (5-L-glutamyl)-[peptide] + an alpha-amino acid = 5-L-glutamyl amino acid + an N-terminal L-alpha-aminoacyl-[peptide] [RHEA:23904]
  glutathione + H2O = L-cysteinylglycine + L-glutamate [RHEA:28807]
